Organism: Nocardioides albertanoniae. Proteins placed by automatic annotation (unreviewed entries).

Member: 5-amino-6-(D-ribitylamino)uracil--L-tyrosine 4-hydroxyphenyl transferase (EC 2.5.1.147); 7,8-didemethyl-8-hydroxy-5-deazariboflavin synthase (EC 4.3.1.32). Genes: FB381_4111 (A0A543AC62)
  5-amino-6-(D-ribitylamino)uracil + L-tyrosine + S-adenosyl-L-methionine = 5-amino-5-(4-hydroxybenzyl)-6-(D-ribitylimino)-5,6-dihydrouracil + 2-iminoacetate + 5'-deoxyadenosine + L-methionine + H(+) [RHEA:55200]
  5-amino-5-(4-hydroxybenzyl)-6-(D-ribitylimino)-5,6-dihydrouracil + S-adenosyl-L-methionine = 7,8-didemethyl-8-hydroxy-5-deazariboflavin + 5'-deoxyadenosine + L-methionine + NH4(+) + H(+) [RHEA:55204]

Pathway: coenzyme F0 biosynthesis (cofactor biosynthesis) in Nocardioides albertanoniae.
